Organism: Cedecea lapagei. Proteins placed by automatic annotation (unreviewed entries).

Member: allose kinase (EC 2.7.1.55). Genes: alsK (NCTC11466_04240, A0A3S4MH61)
  D-allose + ATP = D-allose 6-phosphate + ADP + H(+) [RHEA:14805]
Member. Genes: alsE_2 (NCTC11466_04239, A0A3S4IKX8)
  D-allulose 6-phosphate = keto-D-fructose 6-phosphate [RHEA:28426]

Pathway: D-allose degradation (carbohydrate degradation) in Cedecea lapagei.
